EMBL GEMs Romboutsia lituseburensis DSM 797: Exchange and demand reactions
Organism: Romboutsia lituseburensis DSM 797
165 reactions.

Boundary reactions, extracellular space, both ways: (S)-Propane-1,2-diol; D-Glucose; H2O; 1,3-Propanediol; 2',3'-Cyclic AMP; 2',3'-Cyclic CMP; 2',3'-Cyclic GMP; 2',3'-Cyclic UMP; H+; 2 Hydroxymethyl phenol; 2-Oxobutanoate; 2-Phosphoglycolate; L-Leucine; 3'-AMP; 3'-cmp; 3'-GMP; 3 Hydroxyphenylacetic acid; 3-Oxoadipate; L-alanine-D-glutamate-meso-2,6-diaminoheptanedioate; 3'-UMP; 4-Hydroxybenzoate; L-Alanine; Chloride; 5-Methylthio-D-ribose; 6-Phospho-D-gluconate; Dextrin; 4-Aminobutanoate; Acetoacetate; Acetaldehyde; N-Acetyl-D-glucosamine; Acetate; Choline; Phosphate; Riboflavin; Adenosine; Ammonium; Adenine; L-Malate; D-Alanyl-D-alanine; D-Alanine; Glycine; L-Serine; L-Threonine; L-Arginine; Cys-Gly; N-Acetyl-D-glucosamine(anhydrous)N-Acetylmuramic acid; Fe3+; Arbutin; L-Lysine; Ornithine; L-Aspartate; Arsenite; Arsenate; Potassium; L-Proline; Cellobiose; Methanol; Alpha Methyl D glucoside; Beta Methylglucoside; Butyrate (n-C4:0); Benzoate; Calcium; 1,5-Diaminopentane; Cellulose (n=6 repeating units); Magnesium; Mn2+; Co2+; Zinc; Succinate; Formate; Oxalate; CO2; Carbon monoxide; Cytosine; Cu2+; O2; L-Cystathionine; L-Glutamate; Cytidine; Deoxyadenosine; Deoxycytidine; D-Lactate; Deoxyribose; D-Serine; Deoxyuridine; Ethanolamine; Ethanol; H2; Formaldehyde; Fe2+; D-Fructose; Fumarate; D-Galactose; Galactitol; Reduced glutathione; D-Gluconate; D-Glucuronate; Glycerol 3-phosphate; D-Glyceraldehyde; Glycine betaine; Glycolate; Glycerol; Guanosine; Oxidized glutathione; Hydrogen peroxide; Guanine; Hydrogen sulfide; L-Histidine; Hydroquinone; Hypoxanthine; Taurine; L-Idonate; L-Isoleucine; Lactose; L-Lactate; Maltoheptaose; D-Mannose; Two linked disacharide pentapeptide murein units (uncrosslinked, middle of chain); Two disacharide linked murein units, pentapeptide crosslinked tetrapeptide (A2pm->D-ala) (middle of chain); Two disacharide linked murein units, pentapeptide corsslinked tripeptide (A2pm->A2pm) (middle of chain); Three linked disacharide pentapeptide murein units (uncrosslinked, middle of chain); Three disacharide linked murein units (pentapeptide crosslinked tetrapeptide (A2pm->D-ala) tetrapeptide corsslinked tetrapeptide (A2pm->D-ala)) (middle of chain); Two disacharide linked murein units, tetrapeptide corsslinked tetrapeptide (A2pm->D-ala) (middle of chain); Three disacharide linked murein units (tetrapeptide crosslinked tetrapeptide (A2pm->D-ala) & tetrapeptide corsslinked tetrapeptide (A2pm->D-ala)) (middle of chain); Two linked disacharide pentapeptide and tetrapeptide murein units (uncrosslinked, middle of chain); Two linked disacharide tetrapeptide murein units (uncrosslinked, middle of chain); Two linked disacharide tetrapeptide and tripeptide murein units (uncrosslinked, middle of chain); Two linked disacharide pentapeptide and tripeptide murein units (uncrosslinked, middle of chain); L-Methionine; Undecaprenyl-diphospho-N-acetylmuramoyl-(N-acetylglucosamine)-L-ala-D-glu-meso-2,6-diaminopimeloyl-D-ala-D-ala; Undecaprenyl diphosphate; Nitrogen; Nitrite; UMP; Nitrate; Nitric oxide; Uridine; Undecaprenyl diphosphate galactose-rhamnose-mannose-abequose-acetyl; (R)-Pantothenate; Propionate (n-C3:0); Putrescine; Pyruvate; Sulfate; L-Tryptophan; L-Valine; Raffinose; Spermidine; Urea; D-Ribose; Salicin.

Boundary reactions, extracellular space, both ways: Sulfur; Sucrose; Thiamin; Thymidine; Toluene; Trehalose; Undecaprenyl phosphate; Uracil; Xanthine.

Boundary reactions, cytosol, leaves the system: 2-Octaprenyl-6-hydroxyphenol; 4-Hydroxy-benzyl alcohol; 5'-deoxyribose; Lipoate (protein bound); (2R,4S)-2-methyl-2,3,3,4-tetrahydroxytetrahydrofuran; Siroheme.